# Cellular respiration > oxidative phosphorylation > cytochrome c oxidase complex > core components > component COX6b

Organism: Allium sativum
Source: MapMan bin assignment (PLAZA 5.0)

Genes assigned to this bin (4):
- Asa2G06104
- Asa2G04813
- Asa7G04133
- Asa2G04761

Identifier: 2.4.5.1.7
Parent bin: Cellular respiration > oxidative phosphorylation > cytochrome c oxidase complex > core components
